Organism: Stercorarius parasiticus. Proteins placed by automatic annotation (unreviewed entries).

Other members. Genes: Th (STEPAR_R06789, A0A7K9FNV6)

Pathway: dopamine biosynthesis (catecholamine biosynthesis) in Stercorarius parasiticus.
